Vesicle trafficking > post-Golgi trafficking > target membrane fusion > regulation
Solanum lycopersicum, MapMan bin assignment (PLAZA 5.0)

Identifier: 22.3.5.2
Parent bin: Vesicle trafficking > post-Golgi trafficking > target membrane fusion
Child terms with annotated genes: Vesicle trafficking > post-Golgi trafficking > target membrane fusion > regulation > regulatory protein (VPS45) (1); Vesicle trafficking > post-Golgi trafficking > target membrane fusion > regulation > tethering factor (TNO1) (1); Vesicle trafficking > post-Golgi trafficking > target membrane fusion > regulation > regulatory protein (TMS) (3); Vesicle trafficking > post-Golgi trafficking > target membrane fusion > regulation > regulatory ATPase (NSF/SEC18) (1); Vesicle trafficking > post-Golgi trafficking > target membrane fusion > regulation > regulatory protein (alpha-SNAP/SEC17) (2)

Vesicle trafficking > post-Golgi trafficking > target membrane fusion > regulation > regulatory protein (VPS45) (1):
- LOC101264116 (vacuolar protein sorting-associated protein 45 homolog)

Vesicle trafficking > post-Golgi trafficking > target membrane fusion > regulation > tethering factor (TNO1) (1):
- LOC101252084 (trans-Golgi network-localized SYP41-interacting protein 1)

Vesicle trafficking > post-Golgi trafficking > target membrane fusion > regulation > regulatory protein (TMS) (3):
LOC101257625, LOC101264935, LOC101248608

Vesicle trafficking > post-Golgi trafficking > target membrane fusion > regulation > regulatory ATPase (NSF/SEC18) (1):
- Solyc01g104920.3

Vesicle trafficking > post-Golgi trafficking > target membrane fusion > regulation > regulatory protein (alpha-SNAP/SEC17) (2):
LOC101263814 LOC101266422
